L-threonine biosynthesis in Knoellia locipacati

Class: Amino-acid biosynthesis. Proteins placed by automatic annotation (unreviewed entries).

Sub-pathway: L-threonine from L-aspartate
Step 1 of 5: aspartate kinase (EC 2.7.2.4). Genes: KLO01_17720 (A0A512T0J3)
  L-aspartate + ATP = 4-phospho-L-aspartate + ADP [RHEA:23776]
Step 2 of 5: aspartate-semialdehyde dehydrogenase (EC 1.2.1.11). Genes: asd_2 (KLO01_29590, A0A512T404)
  L-aspartate 4-semialdehyde + phosphate + NADP(+) = 4-phospho-L-aspartate + NADPH + H(+) [RHEA:24284]
Step 3 of 5: homoserine dehydrogenase (EC 1.1.1.3). Genes: KLO01_22850 (A0A512T208)
  L-homoserine + NAD(+) = L-aspartate 4-semialdehyde + NADH + H(+) [RHEA:15757]
  L-homoserine + NADP(+) = L-aspartate 4-semialdehyde + NADPH + H(+) [RHEA:15761]
Step 4 of 5: homoserine kinase (EC 2.7.1.39). Genes: thrB (KLO01_22870, A0A512T219)
  L-homoserine + ATP = O-phospho-L-homoserine + ADP + H(+) [RHEA:13985]
Step 5 of 5: threonine synthase (EC 4.2.3.1). Genes: KLO01_22860 (A0A512T211)
  O-phospho-L-homoserine + H2O = L-threonine + phosphate [RHEA:10840]
